One subsystem of EMBL GEMs Paraglaciecola arctica BSs20135, a genome-scale metabolic model of Paraglaciecola arctica BSs20135: 10 reactions and 16 genes.
The model file names no subsystems; reactions are grouped by the subsystem or pathway that their identifiers have in BiGG, VMH, KEGG or MetaCyc, so a group may be only a fragment of its pathway.

1. Acetate kinase, EC 2.7.2.15
   Acetate + ATP ⇌ Acetyl phosphate + ADP  (cytosol)
   Genes: WP_007625977.1

2. Phosphotransacetylase, EC 2.3.1.8
   Acetyl-CoA + Phosphate ⇌ Acetyl phosphate + CoA  (cytosol)
   Genes: WP_007625966.1

3. Acetyl-CoA synthetase, EC 6.2.1.1
   Acetate + ATP + CoA → Acetyl-CoA + AMP + Diphosphate  (cytosol)
   Genes: WP_007619253.1 or WP_007623980.1

4. Acetaldehyde dehydrogenase (acetylating), EC 1.2.1.10
   Acetaldehyde + CoA + NAD+ ⇌ Acetyl-CoA + H+ + NADH  (cytosol)
   Genes: WP_007618759.1 or WP_007623641.1

5. Aldose reductase (acetol)
   Acetol + H+ + NADPH → (S)-Propane-1,2-diol + NADP+  (cytosol)

6. D-lactate dehydrogenase, EC 1.1.1.28
   D-Lactate + NAD+ ⇌ H+ + NADH + Pyruvate  (cytosol)
   Genes: WP_007616088.1 or WP_007620341.1 or WP_007625593.1

7. Sodium transport out via ABC system, EC 3.6.3.15, 3.6.3.7
   ATP [cytosol] + H2O [cytosol] + Sodium [cytosol] → ADP [cytosol] + H+ [cytosol] + Phosphate [cytosol] + Sodium [extracellular space]
   Genes: WP_007618264.1 and WP_007618265.1

8. Oxaloacetate decarboxylase, EC 4.1.1.3
   H+ + Oxaloacetate → CO2 + Pyruvate  (cytosol)
   Genes: WP_007625744.1

9. Alcohol dehydrogenase  reverse rxn  acetaldehyde   ethanol, EC 1.1.1.71
   Acetaldehyde + H+ + NADH → Ethanol + NAD+  (cytosol)
   Genes: WP_007623660.1 or WP_039989128.1

10. Alcohol dehydrogenase (ethanol), EC 1.1.1.71
   Ethanol + NAD+ ⇌ Acetaldehyde + H+ + NADH  (cytosol)
   Genes: WP_007616835.1 or WP_007620837.1 or WP_007623660.1 or WP_039989128.1

Subsystem: Pyruvate metabolism